Organism: Bacteroides nordii CL02T12C05
Category: Metabolic
Propagated by homology from PW000807

Summary
The phenylalaline biosynthesis pathways is connected with the chorismate biosynthesis pathway. Chorismate biosynthesis produce the chorismate, which further be converted to prephenate by P-protein. Combined with cofactor, H+, prephenate has been further converted to phenylpyruvic acid by P-protein with generated water and carbon dioxide. Phenylalanine transaminase catalyzes phenylpyruvic acid to phenylalaline, and also convert glutamic acid to oxoglutaric acid. Phenylalaline will be further used in phenylalaline metabolism.

Genes in the diagram
HMPREF1068_03629, HMPREF1068_03936, HMPREF1068_03628

Compounds and other labels in the diagram
Carbon dioxide; Chorismate; Hydrogen Ion; L-Glutamic acid; L-Phenylalanine; Oxoglutaric acid; Phenylpyruvic acid; Prephenate; Water

Pathway: Phenylalanine Biosynthesis (PW400698)